# RNA polymerase - Companilactobacillus futsaii
KEGG pathway lft03020
Organism: Companilactobacillus futsaii (Prokaryotes > Bacteria > Bacilli > Companilactobacillus)
Derived from the reference map by orthology, which does not show that the pathway is active here.
Class: Genetic Information Processing > Transcription

[Genes]
* FG051_10205: DNA-directed RNA polymerase subunit beta [K03043; EC 2.7.7.6]
* rpoC (FG051_10200): DNA-directed RNA polymerase subunit beta' [K03046; EC 2.7.7.6]
* FG051_10030: DNA-directed RNA polymerase subunit alpha [K03040; EC 2.7.7.6]
* FG051_04895: DNA-directed RNA polymerase subunit omega [K03060; EC 2.7.7.6]
* rpoE (FG051_10365): DNA-directed RNA polymerase subunit delta [K03048]
